# Tryptophan metabolism - Nitrospira tepida
KEGG pathway nti00380
Organism: Nitrospira tepida (Prokaryotes > Bacteria > Nitrospirota > Nitrospira)
Projected from a reference pathway through KEGG orthologs, so not all of it need apply to this organism.
Class: Metabolism > Amino acid metabolism

Reactions:
  L-Tryptophan => L-Formylkynurenine. L-Tryptophan + Oxygen <=> L-Formylkynurenine (R00678, EC 1.13.11.11). Catalysed by tryptophan 2,3-dioxygenase: DNFV4_00360.
  L-Formylkynurenine => L-Kynurenine. L-Formylkynurenine + H2O <=> Formate + L-Kynurenine (R01959, EC 3.5.1.9). Catalysed by arylformamidase: DNFV4_01904.
  3-Hydroxy-L-kynurenine => 3-Hydroxyanthranilate. 3-Hydroxy-L-kynurenine + H2O <=> 3-Hydroxyanthranilate + L-Alanine (R02668, EC 3.7.1.3). Catalysed by kynureninase: DNFV4_00361.
  L-Formylkynurenine => Formylanthranilate. L-Formylkynurenine + H2O <=> Formylanthranilate + L-Alanine (R03936, EC 3.7.1.3). Catalysed by kynureninase: DNFV4_00361.
  Formylanthranilate => Anthranilate. Formylanthranilate + H2O <=> Formate + Anthranilate (R00988, EC 3.5.1.9). Catalysed by arylformamidase: DNFV4_01904.
  L-Kynurenine => Anthranilate. L-Kynurenine + H2O <=> Anthranilate + L-Alanine (R00987, EC 3.7.1.3). Catalysed by kynureninase: DNFV4_00361.
  3-Hydroxykynurenamine => 4,8-Dihydroxyquinoline. 3-Hydroxykynurenamine + Oxygen <=> 4,8-Dihydroxyquinoline + Ammonia + Hydrogen peroxide (R04907, EC 1.4.3.4). Catalysed by monoamine oxidase: DNFV4_03791, DNFV4_00142.
  2-Oxoadipate => Glutaryl-CoA. 2-Oxoadipate + CoA + NAD+ <=> Glutaryl-CoA + CO2 + NADH + H+ (R01933, EC 1.2.1.-). Catalysed by dihydrolipoyl dehydrogenase: DNFV4_02719, DNFV4_04269.
  Acetoacetyl-CoA => Acetyl-CoA. 2 Acetyl-CoA <=> CoA + Acetoacetyl-CoA (R00238, EC 2.3.1.9). Catalysed by acetyl-CoA C-acetyltransferase: DNFV4_00344, DNFV4_00354.
  5-Hydroxy-N-formylkynurenine => 5-Hydroxykynurenine. 5-Hydroxy-N-formylkynurenine + H2O <=> 5-Hydroxykynurenine + Formate (R04911, EC 3.5.1.9). Catalysed by arylformamidase: DNFV4_01904.
  5-Hydroxykynurenamine => 4,6-Dihydroxyquinoline. 5-Hydroxykynurenamine + H2O + Oxygen <=> 4,6-Dihydroxyquinoline + Ammonia + Hydrogen peroxide + H2O (R04908, EC 1.4.3.4). Catalysed by monoamine oxidase: DNFV4_03791, DNFV4_00142.
  Serotonin => 5-Hydroxyindoleacetaldehyde. Serotonin + H2O + Oxygen <=> 5-Hydroxyindoleacetaldehyde + Ammonia + Hydrogen peroxide (R02908, EC 1.4.3.4). Catalysed by monoamine oxidase: DNFV4_03791, DNFV4_00142.
  Tryptamine => Indole-3-acetaldehyde. Tryptamine + H2O + Oxygen <=> Indole-3-acetaldehyde + Ammonia + Hydrogen peroxide (R02173, EC 1.4.3.4). Catalysed by monoamine oxidase: DNFV4_03791, DNFV4_00142.
